One subsystem of EMBL GEMs Wohlfahrtiimonas chitiniclastica BM Y, a genome-scale metabolic model of Wohlfahrtiimonas chitiniclastica BM Y: 8 reactions and 9 genes.
The model file names no subsystems; reactions are grouped by the subsystem or pathway that their identifiers have in BiGG, VMH, KEGG or MetaCyc, so a group may be only a fragment of its pathway.

1. Oxoglutarate dehydrogenase (dihydrolipoamide S-succinyltransferase), EC 2.3.1.61
   CoA + S Succinyldihydrolipoamide -> Succinyl-CoA + Dihydrolipoamide  (cytosol)
   Genes: odhB [WP_063455584_1]

2. Fumarase, EC 4.2.1.2
   Fumarate + H2O <-> L-Malate  (cytosol)
   Genes: B9T10_RS00315 [WP_018123035_1] or WP_063454891.1

3. Malate dehydrogenase (ubiquinone 8 as acceptor)
   L-Malate + Ubiquinone-8 -> Oxaloacetate + Ubiquinol-8  (cytosol)
   Genes: WP_063455096.1

4. Citrate synthase, EC 2.3.3.3
   Acetyl-CoA + H2O + Oxaloacetate -> Citrate + CoA + H+  (cytosol)
   Genes: B9T10_RS09500 [WP_008315983_1]

5. Aconitase, EC 4.2.1.3
   Citrate <-> Isocitrate  (cytosol)

6. Isocitrate dehydrogenase (NADP), EC 1.1.1.42
   Isocitrate + NADP+ <-> 2-Oxoglutarate + CO2 + NADPH  (cytosol)
   Genes: B9T10_RS06780 [WP_063455607_1]

7. 2-Oxogluterate dehydrogenase, EC 2.3.1.61
   2-Oxoglutarate + CoA + NAD+ -> CO2 + NADH + Succinyl-CoA  (cytosol)
   Genes: (lpdA [WP_008315828_1] and B9T10_RS06540 [WP_008315833_1] and odhB [WP_063455584_1]) or (B9T10_RS06540 [WP_008315833_1] and odhB [WP_063455584_1] and WP_082818385.1)

8. Malate dehydrogenase (menaquinone 8 as acceptor)
   L-Malate + Menaquinone 8 -> Menaquinol 8 + Oxaloacetate  (cytosol)
   Genes: WP_063455096.1

Subsystem: Citric Acid Cycle